MapMan bin: RNA processing > RNA modification > N6-threonylcarbamoylation > KEOPS/EKC threonylcarbamoyl-AMP synthase complex
Species: Malus domestica
Database: MapMan bin assignment (PLAZA 5.0)
Identifier: 16.5.2.2
Parent bin: RNA processing > RNA modification > N6-threonylcarbamoylation
Child terms with annotated genes: RNA processing > RNA modification > N6-threonylcarbamoylation > KEOPS/EKC threonylcarbamoyl-AMP synthase complex > component KAE1 (1); RNA processing > RNA modification > N6-threonylcarbamoylation > KEOPS/EKC threonylcarbamoyl-AMP synthase complex > component BUD32 (1); RNA processing > RNA modification > N6-threonylcarbamoylation > KEOPS/EKC threonylcarbamoyl-AMP synthase complex > component CGI121 (2); RNA processing > RNA modification > N6-threonylcarbamoylation > KEOPS/EKC threonylcarbamoyl-AMP synthase complex > component PCC1 (2)

RNA processing > RNA modification > N6-threonylcarbamoylation > KEOPS/EKC threonylcarbamoyl-AMP synthase complex > component KAE1 (1):
MD17G1219400

RNA processing > RNA modification > N6-threonylcarbamoylation > KEOPS/EKC threonylcarbamoyl-AMP synthase complex > component BUD32 (1):
MD11G1280900

RNA processing > RNA modification > N6-threonylcarbamoylation > KEOPS/EKC threonylcarbamoyl-AMP synthase complex > component CGI121 (2):
MD10G1094500 MD05G1080500

RNA processing > RNA modification > N6-threonylcarbamoylation > KEOPS/EKC threonylcarbamoyl-AMP synthase complex > component PCC1 (2):
- MD01G1222500
- MD07G1293100
